One subsystem of EMBL GEMs Bacillus koreensis DSM 16467, a genome-scale metabolic model of Bacillus koreensis DSM 16467: 7 reactions and 13 genes.
The model file names no subsystems; reactions are grouped by the subsystem or pathway that their identifiers have in BiGG, VMH, KEGG or MetaCyc, so a group may be only a fragment of its pathway.

reaction | equation | compartment | EC | gene rule | PMID
Acetyl CoA C acyltransferase  decanoyl CoA | Acetyl-CoA + Decanoyl CoA <=> 3-Oxododecanoyl-CoA + CoA | cytosol | 2.3.1.16 | WP_053403534.1 | -
Acetyl CoA C acyltransferase  dodecanoyl CoA | Acetyl-CoA + Dodecanoyl CoA n C120CoA <=> 3-Oxotetradecanoyl-CoA + CoA | cytosol | - | WP_053403534.1 | -
Acyl CoA dehydrogenase  2 methylbutnoyl CoA | O2 + 2 2-Methylbutanoyl-CoA => 2 H2O + 2 Trans-2-Methylbut-2-enoyl-CoA | cytosol | 1.3.99.2 | WP_053400487.1 or WP_053402088.1 or WP_053403533.1 | -
Acyl CoA dehydrogenase  decanoyl CoA | NAD+ + Decanoyl CoA <=> Trans-Dec-2-enoyl-CoA + H+ + NADH | cytosol | 1.1.1, 1.3.99.3 | WP_053403746.1 or WP_053403747.1 | -
Acyl CoA dehydrogenase  dodecanoyl CoA | NAD+ + Dodecanoyl CoA n C120CoA <=> H+ + NADH + Trans Dodec 2 enoyl CoA | cytosol | - | WP_053403746.1 or WP_053403747.1 | -
3 hydroxyacyl CoA dehydrogenase | NAD+ + 3-Hydroxy-2-methylpropanoate => H+ + NADH + S Methylmalonate semialdehyde | cytosol | - | WP_053403535.1 | -
B-ketoacyl synthetase (n-C14:0) | Acetyl-CoA + 17 H+ + 6 Malonyl-CoA + 12 NADPH => 6 CO2 + 7 CoA + 5 H2O + 12 NADP+ + Tetradecanoate (n-C14:0) | cytosol | 2.3.1.41 | WP_053399437.1 and WP_053400448.1 and WP_053401736.1 and WP_053401737.1 and WP_053403037.1 and WP_053403693.1 | -

Genes: WP_053403534.1, WP_053400487.1, WP_053402088.1, WP_053403533.1, WP_053403746.1, WP_053403747.1, WP_053403535.1, WP_053399437.1, WP_053400448.1, WP_053401736.1, WP_053401737.1, WP_053403037.1, WP_053403693.1

Subsystem: Lipids